N(7)-methylguanine-tRNA biosynthesis in Methylophaga lonarensis MPL

Class: tRNA modification. Proteins placed by automatic annotation (unreviewed entries).

Member: tRNA (guanine(46)-N(7))-methyltransferase (EC 2.1.1.33). Genes: trmB (MPL1_04817, M7P1T2)
  guanosine(46) in tRNA + S-adenosyl-L-methionine = N(7)-methylguanosine(46) in tRNA + S-adenosyl-L-homocysteine [RHEA:42708]
